# Protein biosynthesis > organelle machinery > translation initiation

Organism: Capsicum annuum
Source: MapMan bin assignment (PLAZA 5.0)

Protein biosynthesis > organelle machinery > translation initiation > methionyl-tRNA formyltransferase (1):
CAN.G625.77

Protein biosynthesis > organelle machinery > translation initiation > initiation factor (IF-1) (1):
CAN.G767.42

Protein biosynthesis > organelle machinery > translation initiation > initiation factor (IF-2) (2):
CAN.G532.55, CAN.G585.3

Protein biosynthesis > organelle machinery > translation initiation > initiation factor (IF-3) (3):
CAN.G160.27, CAN.G588.92, CAN.G588.93

Identifier: 17.7.3
Parent bin: Protein biosynthesis > organelle machinery
Child terms with annotated genes: Protein biosynthesis > organelle machinery > translation initiation > methionyl-tRNA formyltransferase (1); Protein biosynthesis > organelle machinery > translation initiation > initiation factor (IF-1) (1); Protein biosynthesis > organelle machinery > translation initiation > initiation factor (IF-2) (2); Protein biosynthesis > organelle machinery > translation initiation > initiation factor (IF-3) (3)
